Lipid IV(A) biosynthesis in Paraburkholderia atlantica

Class: Glycolipid biosynthesis. Proteins placed by automatic annotation (unreviewed entries).

Sub-pathway: lipid IV(A) from (3R)-3-hydroxytetradecanoyl-[acyl-carrier-protein] and UDP-N-acetyl-alpha-D-glucosamine
Step 1 of 6: acyl-[acyl-carrier-protein]--UDP-N-acetylglucosamine O-acyltransferase (EC 2.3.1.129). Genes: lpxA (HDG40_003487, A0A6I1PL15)
  a (3R)-hydroxyacyl-[ACP] + UDP-N-acetyl-alpha-D-glucosamine = a UDP-3-O-[(3R)-3-hydroxyacyl]-N-acetyl-alpha-D-glucosamine + holo-[ACP] [RHEA:67812]
Step 2 of 6: UDP-3-O-acyl-N-acetylglucosamine deacetylase (EC 3.5.1.108). Genes: lpxC (HDG40_000025, A0A7W8V3M0), lpxC (HDG40_006144, A0A7W8V984)
  a UDP-3-O-[(3R)-3-hydroxyacyl]-N-acetyl-alpha-D-glucosamine + H2O = a UDP-3-O-[(3R)-3-hydroxyacyl]-alpha-D-glucosamine + acetate [RHEA:67816]
Step 4 of 6: UDP-2,3-diacylglucosamine diphosphatase (EC 3.6.1.54). Genes: lpxH (HDG40_003410, D5W8Z5)
  UDP-2-N,3-O-bis[(3R)-3-hydroxytetradecanoyl]-alpha-D-glucosamine + H2O = 2-N,3-O-bis[(3R)-3-hydroxytetradecanoyl]-alpha-D-glucosaminyl 1-phosphate + UMP + 2 H(+) [RHEA:25213]
Step 6 of 6: tetraacyldisaccharide 4'-kinase (EC 2.7.1.130). Genes: lpxK (HDG40_005882, A0A6I1Q9N1)
  a lipid A disaccharide + ATP = a lipid IVA + ADP + H(+) [RHEA:67840]
